Thiamine diphosphate biosynthesis in Neisseria lactamica

Class: Cofactor biosynthesis. Proteins placed by automatic annotation (unreviewed entries).

Sub-pathway: thiamine phosphate from 4-amino-2-methyl-5-diphosphomethylpyrimidine and 4-methyl-5-(2-phosphoethyl)-thiazole
Step 1 of 1: thiamine phosphate synthase (EC 2.5.1.3). Genes: thiE (NCTC10616_01565, A0A378VLK0)
  4-methyl-5-(2-phosphooxyethyl)-thiazole + 4-amino-2-methyl-5-(diphosphooxymethyl)pyrimidine + H(+) = thiamine phosphate + diphosphate [RHEA:22328]
  2-(2-carboxy-4-methylthiazol-5-yl)ethyl phosphate + 4-amino-2-methyl-5-(diphosphooxymethyl)pyrimidine + 2 H(+) = thiamine phosphate + CO2 + diphosphate [RHEA:47848]
  2-[(2R,5Z)-2-carboxy-4-methylthiazol-5(2H)-ylidene]ethyl phosphate + 4-amino-2-methyl-5-(diphosphooxymethyl)pyrimidine + 2 H(+) = thiamine phosphate + CO2 + diphosphate [RHEA:47844]

Sub-pathway: thiamine diphosphate from thiamine phosphate
Step 1 of 1: thiamine-phosphate kinase (EC 2.7.4.16). Genes: thiL (NCTC10616_01399, A0A378VLR9)
  thiamine phosphate + ATP = thiamine diphosphate + ADP [RHEA:15913]

Not placed at a step:
Member: phosphomethylpyrimidine synthase (EC 4.1.99.17). Genes: thiC_2 (NCTC10616_01518, A0A378VNJ5)
  5-amino-1-(5-phospho-beta-D-ribosyl)imidazole + S-adenosyl-L-methionine = 4-amino-2-methyl-5-(phosphooxymethyl)pyrimidine + CO + 5'-deoxyadenosine + formate + L-methionine + 3 H(+) [RHEA:24840]
Member: thiazole synthase (EC 2.8.1.10). Genes: thiG (NCTC10616_01568, A0A1V0DRL7)
  [ThiS sulfur-carrier protein]-C-terminal-Gly-aminoethanethioate + 2-iminoacetate + 1-deoxy-D-xylulose 5-phosphate = [ThiS sulfur-carrier protein]-C-terminal Gly-Gly + 2-[(2R,5Z)-2-carboxy-4-methylthiazol-5(2H)-ylidene]ethyl phosphate + 2 H2O + H(+) [RHEA:26297]
Other members. Genes: thiD (NCTC10616_01171, A0A378VKU2)
